EMBL GEMs Parapedobacter indicus RK1: Histidine metabolism
Organism: Parapedobacter indicus RK1
14 reactions and 11 genes.
The model file names no subsystems; reactions are grouped by the subsystem or pathway that their identifiers have in BiGG, VMH, KEGG or MetaCyc, so a group may be only a fragment of its pathway.

- Allantoate + H2O <-> (-)-Ureidoglycolate + Urea in the cytosol. Allantoate amidinohydrolase  reversible (EC 3.5.3.4), no gene assigned.
- H+ + H2O + N-Formimidoyl-L-glutamate -> L-Glutamate + Formamide in the cytosol. Formimidoylglutamase (EC 3.5.3.8), encoded by WP_090627260.1.
- L-Glutamate + 3-(Imidazol-4-yl)-2-oxopropyl phosphate -> 2-Oxoglutarate + L-Histidinol phosphate in the cytosol. Histidinol-phosphate transaminase (EC 2.6.1.9), encoded by WP_090625531.1.
- H2O + L-Histidinol phosphate -> L-Histidinol + Phosphate in the cytosol. Histidinol-phosphatase (EC 3.1.3.15), encoded by WP_090625533.1.
- H2O + L-Histidinol + 2 Nicotinamide adenine dinucleotide -> 3 H+ + L-Histidine + 2 Nicotinamide adenine dinucleotide - reduced in the cytosol. Histidinol dehydrogenase (EC 1.1.1.23), encoded by WP_090629388.1.
- L-Histidine -> Ammonium + Urocanate in the cytosol. Histidase r (EC 4.3.1.3), encoded by WP_090622788.1 or WP_090625157.1.
- H2O + Urocanate -> 4-Imidazolone-5-propanoate in the cytosol. Urocanase (EC 4.2.1.49), no gene assigned.
- ATP + Alpha-D-Ribose 5-phosphate <-> AMP + H+ + 5-Phospho-alpha-D-ribose 1-diphosphate in the cytosol. Phosphoribosylpyrophosphate synthetase (EC 2.7.6.1), encoded by WP_090623252.1.
- ATP + 5-Phospho-alpha-D-ribose 1-diphosphate -> Diphosphate + 1-(5-Phosphoribosyl)-ATP in the cytosol. ATP phosphoribosyltransferase (EC 2.4.2.17), encoded by WP_090629390.1.
- H2O + 1-(5-Phosphoribosyl)-ATP -> H+ + Diphosphate + 1-(5-Phosphoribosyl)-AMP in the cytosol. Phosphoribosyl-ATP pyrophosphatase (EC 3.6.1.31), encoded by WP_090625545.1 or WP_090629388.1.
- H2O + 1-(5-Phosphoribosyl)-AMP -> 1-(5-Phosphoribosyl)-5-[(5-phosphoribosylamino)methylideneamino]imidazole-4-carboxamide in the cytosol. Phosphoribosyl-AMP cyclohydrolase (EC 3.5.4.19), encoded by WP_090625545.1 or WP_090629388.1.
- 1-(5-Phosphoribosyl)-5-[(5-phosphoribosylamino)methylideneamino]imidazole-4-carboxamide <-> 5-[(5-phospho-1-deoxyribulos-1-ylamino)methylideneamino]-1-(5-phosphoribosyl)imidazole-4-carboxamide in the cytosol. 1-(5-phosphoribosyl)-5-[(5-phosphoribosylamino)methylideneamino)imidazole-4-carboxamide isomerase (EC 5.3.1.16), encoded by WP_090625539.1.
- L-Glutamine + 5-[(5-phospho-1-deoxyribulos-1-ylamino)methylideneamino]-1-(5-phosphoribosyl)imidazole-4-carboxamide -> 5-Amino-1-(5-Phospho-D-ribosyl)imidazole-4-carboxamide + D-erythro-1-(Imidazol-4-yl)glycerol 3-phosphate + L-Glutamate + H+ in the cytosol. Imidazole-glycerol-3-phosphate synthase (EC 4.1.3.-), encoded by WP_090625542.1.
- D-erythro-1-(Imidazol-4-yl)glycerol 3-phosphate -> H2O + 3-(Imidazol-4-yl)-2-oxopropyl phosphate in the cytosol. Imidazoleglycerol-phosphate dehydratase (EC 4.2.1.19), encoded by WP_090625533.1.